Amino sugar and nucleotide sugar metabolism in unclassified Lachnospiraceae (metagenomic species pangenome msp_0688)
Subsystem of Gut microbiome atlas model msp_0688, a genome-scale metabolic model of unclassified Lachnospiraceae (metagenomic species pangenome msp_0688). It holds 11 reactions.
The model file names no subsystems; reactions are grouped by the subsystem or pathway that their identifiers have in BiGG, VMH, KEGG or MetaCyc, so a group may be only a fragment of its pathway.

- H2O + Chitobiose => 2 N-Acetyl-D-glucosamine in the cytosol. Hexosaminidase (EC 3.2.1.52), no gene assigned.
- UDP-L-arabinose <=> UDP-xylose in the cytosol. UDP-L-arabinose 4-epimerase (EC 5.1.3.5), no gene assigned.
- D-Glucosamine1-phosphate <=> D-Glucosamine phosphate in the cytosol. D-Glucosamine 1-phosphate 1,6-phosphomutase (EC 5.4.2.10, 5.4.2.2), no gene assigned.
- H2O + D-Glucosamine phosphate <=> NH3 + D-fructose-6-phosphate in the cytosol. D-Glucosamine-6-phosphate ketol-isomerase(deaminating) (EC 3.5.99.6), no gene assigned.
- Acetyl-CoA + D-Glucosamine1-phosphate => CoA + H+ + N-Acetyl-D-glucosamine1-phosphate in the cytosol. Acetyl-CoA:D-glucosamine-1-phosphate N-acetyltransferase (EC 2.3.1.157, 2.3.1.4), no gene assigned.
- UTP + N-Acetyl-D-glucosamine1-phosphate <=> PPi + UDP-N-acetylglucosamine in the cytosol. UTP:N-acetyl-alpha-D-glucosamine-1-phosphate uridylyltransferase (EC 2.7.7.23), no gene assigned.
- UDP-N-acetylglucosamine + Phosphoenolpyruvate <=> Phosphate + H+ + UDP-N-acetylglucosamine enolpyruvate in the cytosol. Phosphoenolpyruvate:UDP-N-acetyl-D-glucosamine (EC 2.5.1.7), no gene assigned.
- NADH + H+ + UDP-N-acetylglucosamine enolpyruvate => NAD + UDP-MurNAc in the cytosol. UDP-N-acetylmuramate:NADP+ oxidoreductase (EC 1.1.1.158), no gene assigned.
- NADPH + H+ + UDP-N-acetylglucosamine enolpyruvate => NADP + UDP-MurNAc in the cytosol. UDP-N-acetylmuramate:NADP+ oxidoreductase (EC 1.1.1.158), no gene assigned.
- 2-Oxoglutarate + UDP-L-Ara4N => L-Glutamate + UDP-L-Ara4O in the cytosol. rxn07474 (EC 2.6.1.-), no gene assigned.
- Undecaprenylphosphate + UDP-L-Ara4FN <=> UDP + Undecaprenyl phosphate alpha-L-Ara4FN in the cytosol. rxn07476 (EC 2.7.8.-), no gene assigned.